A KEGG organism pathway
Organism: Methylomonas denitrificans (Prokaryotes > Bacteria > other Gammaproteobacteria > Methylomonas)
Genes are placed on KEGG's reference pathway by orthology. The organism may not use every step.

Reactions:
* beta-Alanine => Pantothenate. ATP + (R)-Pantoate + beta-Alanine <=> AMP + Diphosphate + Pantothenate (R02473, EC 6.3.2.1). Catalysed by pantoate--beta-alanine ligase: JT25_009365.
* L-Aspartate => beta-Alanine. L-Aspartate <=> beta-Alanine + CO2 (R00489, EC 4.1.1.11). Catalysed by aspartate 1-decarboxylase: JT25_009360.

This pathway is beta-Alanine metabolism - Methylomonas denitrificans.
KEGG pathway mdn00410
Class: Metabolism > Metabolism of other amino acids
